MapMan bin: RNA processing > organelle machinery > RNA modification > C-to-U RNA editing > PPR-type RNA editing factor activities > RNA editing factor (DYW7)
Species: Oryza sativa ssp. japonica
Database: MapMan bin assignment (PLAZA 5.0)
Identifier: 16.11.3.3.4.32
Parent bin: RNA processing > organelle machinery > RNA modification > C-to-U RNA editing > PPR-type RNA editing factor activities

Genes assigned to this bin (1):
- LOC4334509 (calreticulin-2)
